Glutathione metabolism in Desulfovibrio desulfuricans subsp aestuarii DSM 17919 ATCC 29578
Subsystem of AGORA2 Desulfovibrio desulfuricans subsp aestuarii DSM 17919 ATCC 29578, a genome-scale metabolic model of Desulfovibrio desulfuricans subsp aestuarii DSM 17919 ATCC 29578, version 2.01. It holds 4 reactions and 5 genes.

1. Alanyl Aminopeptidase (Cys-Gly), EC 3.4.11.1, 3.4.11.2, 3.4.11.23, 3.4.13.-, 3.4.13.18
   L-cysteinylglycine + Water => L-cysteine + Glycine  (cytosol)
   Genes: (F461_RS0109215 or F461_RS0112140) or F461_RS0109030 or F461_RS0109690 or F461_RS0110920 or F461_RS0110920

2. Gamma-Glutamylcysteine Synthetase, EC 6.3.2.2
   ATP + L-cysteine + L-glutamate => ADP + gamma-L-Glutamyl-L-cysteine + proton + hydrogenphosphate  (cytosol)

3. Glutathione Synthetase, EC 6.3.2.3
   ATP + gamma-L-Glutamyl-L-cysteine + Glycine => ADP + Reduced glutathione + proton + hydrogenphosphate  (cytosol)

4. Gamma-glutamyltransferase, EC 2.3.2.2
   L-cysteinylglycine + L-glutamate => Reduced glutathione + Water  (cytosol)

Genes: F461_RS0109215, F461_RS0112140, F461_RS0109030, F461_RS0109690, F461_RS0110920